Organism: Halopseudomonas bauzanensis. Proteins placed by automatic annotation (unreviewed entries).

Member: glycine hydroxymethyltransferase (EC 2.1.2.1). Genes: glyA (SAMN04487855_2981, A0A031MF39)
  (6R)-5,10-methylene-5,6,7,8-tetrahydrofolate + glycine + H2O = (6S)-5,6,7,8-tetrahydrofolate + L-serine [RHEA:15481]
Member: methylenetetrahydrofolate reductase (NADH) (EC 1.5.1.54); methylenetetrahydrofolate reductase [NAD(P)H] (EC 1.5.1.20). Genes: SAMN04487855_1201 (A0A1H9NTZ8)
  (6S)-5-methyl-5,6,7,8-tetrahydrofolate + NAD(+) = (6R)-5,10-methylene-5,6,7,8-tetrahydrofolate + NADH + H(+) [RHEA:19821]
Member: methenyltetrahydrofolate cyclohydrolase (EC 3.5.4.9); methylenetetrahydrofolate dehydrogenase (NADP(+)) (EC 1.5.1.5). Genes: folD (SAMN04487855_2300, A0A031MCL1)
  (6R)-5,10-methenyltetrahydrofolate + H2O = (6R)-10-formyltetrahydrofolate + H(+) [RHEA:23700]
  (6R)-5,10-methylene-5,6,7,8-tetrahydrofolate + NADP(+) = (6R)-5,10-methenyltetrahydrofolate + NADPH [RHEA:22812]

Pathway: tetrahydrofolate interconversion (one-carbon metabolism) in Halopseudomonas bauzanensis.
